Cyanoamino acid metabolism - Methylomonas koyamae
KEGG pathway mko00460
Organism: Methylomonas koyamae (Prokaryotes > Bacteria > other Gammaproteobacteria > Methylomonas)
Derived from the reference map by orthology, which does not show that the pathway is active here.
Class: Metabolism > Metabolism of other amino acids

[Reactions]
- alpha-Aminopropiononitrile => Alanine. alpha-Aminopropiononitrile + 2 H2O <=> Alanine + Ammonia (R03542, EC 3.5.5.1). Catalysed by nitrilase: MKLM6_1281.
- gamma-Amino-gamma-cyanobutanoate => Glutamate. gamma-Amino-gamma-cyanobutanoate + 2 H2O <=> Glutamate + Ammonia (R01887, EC 3.5.5.1). Catalysed by nitrilase: MKLM6_1281.
- Dhurrin => (S)-4-Hydroxymandelonitrile. Dhurrin + H2O <=> (S)-4-Hydroxymandelonitrile + beta-D-Glucose (R10035, EC 3.2.1.21). Catalysed by beta-glucosidase: MKLM6_2249.
- Glycine <=> L-Serine. 5,10-Methylenetetrahydrofolate + Glycine + H2O <=> Tetrahydrofolate + L-Serine (R00945, EC 2.1.2.1). Catalysed by glycine hydroxymethyltransferase: MKLM6_1848.
- Prunasin => Mandelonitrile. Prunasin + H2O <=> Mandelonitrile + D-Glucose (R02558, EC 3.2.1.21). Catalysed by beta-glucosidase: MKLM6_2249.
- Amygdalin => Prunasin. Prunasin + D-Glucose <=> Amygdalin + H2O (R02985, EC 3.2.1.21). Catalysed by beta-glucosidase: MKLM6_2249.
- Lotaustralin => (2R)-2-Hydroxy-2-methylbutanenitrile. Lotaustralin + H2O <=> (2R)-2-Hydroxy-2-methylbutanenitrile + beta-D-Glucose (R10039, EC 3.2.1.21). Catalysed by beta-glucosidase: MKLM6_2249.
- Linamarin => Acetone cyanohydrin. Linamarin + H2O <=> Acetone cyanohydrin + beta-D-Glucose (R10040, EC 3.2.1.21). Catalysed by beta-glucosidase: MKLM6_2249.
